EMBL GEMs Kineosphaera limosa NBRC 100340: Phenylalanine metabolism
Organism: Kineosphaera limosa NBRC 100340
3 reactions and 6 genes.
The model file names no subsystems; reactions are grouped by the subsystem or pathway that their identifiers have in BiGG, VMH, KEGG or MetaCyc, so a group may be only a fragment of its pathway.

reaction | equation | compartment | EC | gene rule | PMID
PHACOAOR: Phenylacetyl-CoA oxygenase/reductase | H2 + O2 + Phenylacetyl-CoA → 1,2-Dihydroxy-1,2-dihydrophenylacetyl-CoA | cytosol | - | WP_006590794.1 and WP_006590795.1 and WP_006590796.1 and WP_006590797.1 and WP_006590798.1 | -
PHYCBOXL: L-Phenylalanine carboxy-lyase | H+ + L-Phenylalanine → CO2 + Phenethylamine | cytosol | 4.1.1.53 | WP_006591997.1 | -
PEAMNO: Phenethylamine oxidase | H2O + O2 + Phenethylamine → Hydrogen peroxide + Ammonium + Phenylacetaldehyde | cytosol | 1.4.3.6 | - | -

Genes: WP_006590794.1, WP_006590795.1, WP_006590796.1, WP_006590797.1, WP_006590798.1, WP_006591997.1